Protein modification > protein folding > protein folding catalyst (FKBP)
Coffea canephora, MapMan bin assignment (PLAZA 5.0)

Identifier: 18.13.2
Parent bin: Protein modification > protein folding

Genes assigned to this bin (24):
Cc00_g02900, Cc00_g16740, Cc00_g20380, Cc01_g16410, Cc01_g16420, Cc02_g03910, Cc02_g07590, Cc02_g21010, Cc02_g24950, Cc02_g28150, Cc02_g36710, Cc03_g09080, Cc04_g06390, Cc05_g15330, Cc06_g04850, Cc06_g20200, Cc06_g20280, Cc06_g20290, Cc07_g15630, Cc09_g06320, Cc10_g00360, Cc10_g05120, Cc11_g00930, Cc11_g14950
